Glioma - Lagenorhynchus albirostris (white-beaked dolphin)
KEGG pathway lalb05214
Organism: Lagenorhynchus albirostris (white-beaked dolphin) (Eukaryotes > Animals > Mammals > Artiodactyla)
The steps and any description are KEGG's general ones. This genome's genes are matched to them by orthology.
Class: Human Diseases > Cancer: specific types

Gliomas are the most common of the primary brain tumors and account for more than 40% of all central nervous system neoplasms. Gliomas include tumours that are composed predominantly of astrocytes (astrocytomas), oligodendrocytes (oligodendrogliomas), mixtures of various glial cells (for example,oligoastrocytomas) and ependymal cells (ependymomas). The most malignant form of infiltrating astrocytoma - glioblastoma multiforme (GBM) - is one of the most aggressive human cancers. GBM may develop de novo (primary glioblastoma) or by progression from low-grade or anaplastic astrocytoma (secondary glioblastoma). Primary glioblastomas develop in older patients and typically show genetic alterations (EGFR amplification, p16/INK4a deletion, and PTEN mutations) at frequencies of 24-34%. Secondary glioblastomas develop in younger patients and frequently show overexpression of PDGF and CDK4 as well as p53 mutations (65%) and loss of Rb playing major roles in such transformations. Loss of PTEN has been implicated in both pathways, although it is much more common in the pathogenesis of primary GBM.

## Interactions and regulation (reference wiring, genes placed by orthology)
* Key: -> activation, -| inhibition, => induced expression, =| repressed expression, --- binding, -+- dissociation, ..> indirect effect, -/- lost interaction, ... state change.
* EGF -> EGFR
* EGFR -> PLCG1/PLCG2; SHC1 group (SHC1, SHC2, SHC3, SHC4) (phosphorylation)
* EGFR -> PIK3CD group (PIK3CD, PIK3CB, PIK3CA, PIK3R3, PIK3R1, PIK3R2)
* PLCG1/PLCG2 -> D-myo-Inositol 1,4,5-trisphosphate; Diacylglycerol
* Diacylglycerol -> PRKCA/PRKCB/PRKCG
* PRKCA/PRKCB/PRKCG -> HRAS group (HRAS, KRAS, NRAS, 132518481 [HRAS]) (indirect effect)
* HRAS group -> BRAF/RAF1/ARAF; PIK3CD group
* PIK3CD group -> Phosphatidylinositol-3,4,5-trisphosphate
* Phosphatidylinositol-3,4,5-trisphosphate -> AKT3/AKT2/AKT1
* AKT3/AKT2/AKT1 -> MTOR (phosphorylation)
* BRAF/RAF1/ARAF -> MAP2K1/MAP2K2 (phosphorylation)
* MAP2K1/MAP2K2 -> MAPK3/MAPK1 (phosphorylation)
* SHC1 group -> GRB2
* GRB2 -> SOS2/SOS1
* SOS2/SOS1 -> HRAS group
* TGFA -> EGFR
* PDGFA/PDGFB -> PDGFRA/PDGFRB
* PDGFRA/PDGFRB -> PLCG1/PLCG2; SHC1 group (phosphorylation)
* PDGFRA/PDGFRB -> PIK3CD group
* IGF1 -> IGF1R
* IGF1R -> PLCG1/PLCG2; SHC1 group (phosphorylation)
* IGF1R -> PIK3CD group
* Calcium cation -> CALM3 group (CALM3, CALML6, CALM2, CALM1, 132525873 [CALM], 132527838 [CALM], 132528763 [CALM]); PRKCA/PRKCB/PRKCG
* CALM3 group -> CAMK1G group (CAMK1G, CAMK1D, CAMK1, CAMK2G, CAMK2A, CAMK2D, CAMK2B, CAMK4)
* CAMK1G group -> HRAS group (indirect effect)
* CDKN2A -/- MDM2
* MDM2 -| TP53
* TP53 => CDKN1A
* CDKN1A -| the complex of CCND1 + CDK4/CDK6
* the complex of CCND1 + CDK4/CDK6 phosphorylates RB1
* RB1 -+- E2F1/E2F2/E2F3
* PTEN -/- Phosphatidylinositol-3,4,5-trisphosphate
* D-myo-Inositol 1,4,5-trisphosphate -> PLCG1/PLCG2
* CDKN2A -/- the complex of CCND1 + CDK4/CDK6
* TP53 -/- CDKN1A; GADD45A/GADD45B/GADD45G; BAX; BAK1; DDB2; POLK
* the complex of CCND1 + CDK4/CDK6 phosphorylates RB1

## Genes
* PIK3CD (132515254): phosphatidylinositol-4,5-bisphosphate 3-kinase catalytic subunit alpha/beta/delta [K00922; EC 2.7.1.153]
* PIK3CB (132520904): phosphatidylinositol-4,5-bisphosphate 3-kinase catalytic subunit alpha/beta/delta [K00922; EC 2.7.1.153]
* PIK3CA (132521007): phosphatidylinositol-4,5-bisphosphate 3-kinase catalytic subunit alpha/beta/delta [K00922; EC 2.7.1.153]
* PTEN (132506928): (RefSeq) phosphatidylinositol 3,4,5-trisphosphate 3-phosphatase and dual-specificity protein phosphatase PTEN [K01110; EC 3.1.3.16, 3.1.3.48, 3.1.3.67]
* PLCG1 (132506479): phosphatidylinositol phospholipase C, gamma-1 [K01116; EC 3.1.4.11]
* CDK4 (132529369): cyclin-dependent kinase 4 [K02089; EC 2.7.11.22]
* CDK6 (132524719): cyclin-dependent kinase 6 [K02091; EC 2.7.11.22]
* BAX (132509974): apoptosis regulator BAX [K02159]
* CALM3 (132509451): (RefSeq) calmodulin-3 [K02183]
* CALML6 (132515323): (RefSeq) calmodulin-like protein 6 isoform X1 [K02183]
* 132525873: calmodulin-like [K02183]
* 132527838: calmodulin-1-like [K02183]
* 132528763: LOW QUALITY PROTEIN: calmodulin-like protein 3 [K02183]
* CALM2 (132531173): (RefSeq) calmodulin-2 [K02183]
* CALM1 (132532279): (RefSeq) calmodulin-1 [K02183]
* PIK3R3 (132514819): phosphoinositide-3-kinase regulatory subunit alpha/beta/delta [K02649]
* PIK3R1 (132516864): phosphoinositide-3-kinase regulatory subunit alpha/beta/delta [K02649]
* PIK3R2 (132517475): phosphoinositide-3-kinase regulatory subunit alpha/beta/delta [K02649]
* PRKCA (132511773): classical protein kinase C alpha type [K02677; EC 2.7.11.13]
* 132518481: GTPase HRas [K02833]
* HRAS (132525489): GTPase HRas [K02833]
* SOS2 (132516433): son of sevenless [K03099]
* SOS1 (132531041): son of sevenless [K03099]
* POLK (132516897): DNA polymerase kappa [K03511; EC 2.7.7.7]
* EGF (132519463): epidermal growth factor [K04357]
* PDGFA (132505226): platelet-derived growth factor subunit A [K04359]
* EGFR (132524903): epidermal growth factor receptor [K04361; EC 2.7.10.1]
* PDGFRA (132519840): platelet-derived growth factor receptor alpha [K04363; EC 2.7.10.1]
* GRB2 (132511727): growth factor receptor-bound protein 2 [K04364]
* BRAF (132524511): B-Raf proto-oncogene serine/threonine-protein kinase [K04365; EC 2.7.11.1]
* RAF1 (132526780): RAF proto-oncogene serine/threonine-protein kinase [K04366; EC 2.7.11.1]
* MAP2K1 (132522244): mitogen-activated protein kinase kinase 1 [K04368; EC 2.7.12.2]
* MAP2K2 (132517752): mitogen-activated protein kinase kinase 2 [K04369; EC 2.7.12.2]
* MAPK3 (132504703): mitogen-activated protein kinase 1/3 [K04371; EC 2.7.11.24]
* MAPK1 (132532361): mitogen-activated protein kinase 1/3 [K04371; EC 2.7.11.24]
* GADD45A (132514703): growth arrest and DNA-damage-inducible protein [K04402]
* GADD45B (132517820): growth arrest and DNA-damage-inducible protein [K04402]
* GADD45G (132523823): growth arrest and DNA-damage-inducible protein [K04402]
* TP53 (132510669): tumor protein p53 [K04451]
* AKT3 (132508501): RAC serine/threonine-protein kinase [K04456; EC 2.7.11.1]
* AKT2 (132510312): RAC serine/threonine-protein kinase [K04456; EC 2.7.11.1]
* AKT1 (132520052): RAC serine/threonine-protein kinase [K04456; EC 2.7.11.1]
* CCND1 (132525539): G1/S-specific cyclin-D1 [K04503]
* CAMK2G (132507250): calcium/calmodulin-dependent protein kinase (CaM kinase) II [K04515; EC 2.7.11.17]
* CAMK2A (132517212): calcium/calmodulin-dependent protein kinase (CaM kinase) II [K04515; EC 2.7.11.17]
* CAMK2D (132519993): calcium/calmodulin-dependent protein kinase (CaM kinase) II [K04515; EC 2.7.11.17]
* CAMK2B (132524869): calcium/calmodulin-dependent protein kinase (CaM kinase) II [K04515; EC 2.7.11.17]
* IGF1R (132523918): insulin-like growth factor 1 receptor [K05087; EC 2.7.10.1]
* PDGFRB (132517209): platelet-derived growth factor receptor beta [K05089; EC 2.7.10.1]
* IGF1 (132528728): insulin-like growth factor 1 [K05459]
* PLCG2 (132509732): phosphatidylinositol phospholipase C, gamma-2 [K05859; EC 3.1.4.11]
* CAMK4 (132518175): calcium/calmodulin-dependent protein kinase IV [K05869; EC 2.7.11.17]
* SHC1 (132513092): SHC-transforming protein 1 [K06279]
* RB1 (132508903): (RefSeq) retinoblastoma-associated protein isoform X1 [K06618]
* E2F3 (132528223): transcription factor E2F3 [K06620]
* CDKN2A (132522934): cyclin-dependent kinase inhibitor 2A [K06621]
* CDKN1A (132527291): cyclin-dependent kinase inhibitor 1A [K06625]
* MDM2 (132529133): E3 ubiquitin-protein ligase Mdm2 [K06643; EC 2.3.2.27]
* MTOR (132515236): serine/threonine-protein kinase mTOR [K07203; EC 2.7.11.1]
* KRAS (132529771): GTPase KRas [K07827]
* NRAS (132514489): GTPase NRas [K07828]
* TGFA (132531253): transforming growth factor, alpha [K08774]
* CAMK1G (132515761): calcium/calmodulin-dependent protein kinase I [K08794; EC 2.7.11.17]
* CAMK1D (132526399): calcium/calmodulin-dependent protein kinase I [K08794; EC 2.7.11.17]
* CAMK1 (132526814): calcium/calmodulin-dependent protein kinase I [K08794; EC 2.7.11.17]
* ARAF (132514107): A-Raf proto-oncogene serine/threonine-protein kinase [K08845; EC 2.7.11.1]
* E2F2 (132515127): transcription factor E2F2 [K09389]
* DDB2 (132525814): DNA damage-binding protein 2 [K10140]
* BAK1 (132527247): Bcl-2 homologous antagonist/killer [K14021]
* PDGFB (132528641): platelet-derived growth factor subunit B [K17386]
* SHC2 (132517863): SHC-transforming protein 2 [K17447]
* SHC3 (132522995): SHC-transforming protein 3 [K17448]
* SHC4 (132520784): SHC-transforming protein 4 [K17449]
* E2F1 (132505876): transcription factor E2F1 [K17454]
* PRKCB (132504690): classical protein kinase C beta type [K19662; EC 2.7.11.13]
* PRKCG (132509757): classical protein kinase C gamma type [K19663; EC 2.7.11.13]
